S-adenosyl-L-methionine biosynthesis in Notothenia coriiceps

Class: Amino-acid biosynthesis. Proteins placed by automatic annotation (unreviewed entries).

Sub-pathway: S-adenosyl-L-methionine from L-methionine
Step 1 of 1: methionine adenosyltransferase (EC 2.5.1.6). Genes: LOC104941595 (A0A6I9MEG6), LOC104942916 (A0A6I9MJG7), LOC104943167 (A0A6I9MXZ5), mat2al (A0A6I9PI61), LOC104962506 (A0A6I9PNL7)
  L-methionine + ATP + H2O = S-adenosyl-L-methionine + phosphate + diphosphate [RHEA:21080]
